MapMan bin: RNA processing > pre-mRNA splicing > U2-type-intron-specific major spliceosome > U2 small nuclear ribonucleoprotein particle (snRNP) > U2AF pre-RNA splicing auxiliary factor heterodimer > small subunit U2AF1/U2AF35
Species: Brassica rapa
Database: MapMan bin assignment (PLAZA 5.0)
Identifier: 16.2.1.2.11.1
Parent bin: RNA processing > pre-mRNA splicing > U2-type-intron-specific major spliceosome > U2 small nuclear ribonucleoprotein particle (snRNP) > U2AF pre-RNA splicing auxiliary factor heterodimer

Genes assigned to this bin (3):
- BraA07t28953Z
- BraA08t34564Z
- BraA09t37610Z
